One subsystem of EMBL GEMs Terribacillus halophilus T h1, a genome-scale metabolic model of Terribacillus halophilus T h1: 7 reactions and 3 genes.
The model file names no subsystems; reactions are grouped by the subsystem or pathway that their identifiers have in BiGG, VMH, KEGG or MetaCyc, so a group may be only a fragment of its pathway.

reaction | equation | compartment | EC | gene rule | PMID
Allantoinase | Allantoin + H2O -> Allantoate + H+ | cytosol | 3.5.2.5 | WP_077304462.1 | -
Nitrate reductase (Ubiquinol-8) | Ubiquinol-8 [cytosol] + Nitrate [periplasm] -> Ubiquinone-8 [cytosol] + H2O [periplasm] + Nitrite [periplasm] | several | - | - | -
Nitrite Reductase (Ubiquinole-8, periplasm) | 3 Ubiquinol-8 [cytosol] + 2 H+ [periplasm] + Nitrite [periplasm] -> 3 Ubiquinone-8 [cytosol] + 2 H2O [periplasm] + Ammonium [periplasm] | several | - | - | -
Nitrite Reductase (Menaquinole-8, periplasm) | 3 Menaquinol 8 [cytosol] + 2 H+ [periplasm] + Nitrite [periplasm] -> 3 Menaquinone 8 [cytosol] + 2 H2O [periplasm] + Ammonium [periplasm] | several | - | - | -
Nitric oxide dioxygenase | NADH + 2 Nitric oxide + 2 O2 -> H+ + NAD+ + 2 Nitrate | cytosol | 1.14.12.17 | WP_077304873.1 or WP_077309694.1 | -
Nitric oxide dioxygenase | NADPH + 2 Nitric oxide + 2 O2 -> H+ + NADP+ + 2 Nitrate | cytosol | 1.14.12.17 | WP_077304873.1 or WP_077309694.1 | -
Ureidoglycolate hydrolase | 2 H+ + H2O + (-)-Ureidoglycolate -> CO2 + Glyoxylate + 2 Ammonium | cytosol | 3.5.3.19 | - | -

Subsystem: Nitrogen metabolism